16bestgem Scytosiphon promiscuus MALE: L-Ndelta-acetylornithine biosynthesis
Organism: Scytosiphon promiscuus
6 reactions and 14 genes.

reaction | equation | compartment | EC | gene rule | PMID
ARGINASE-RXN: L-Arginine amidinohydrolase | H2O + L-arginine <-> urea + L-ornithine | cytosol | - | (S_promiscuus_M_contig48_14029_1) or (S_promiscuus_M_contig53_15395_1) or (S_promiscuus_M_contig6_16473_1 and S_promiscuus_M_contig39_11818_1) or (S_promiscuus_M_contig3_9165_1 and S_promiscuus_M_contig3_9166_1 and S_promiscuus_M_contig3_9164_1) or (S_promiscuus_M_contig55_15592_1) or (S_promiscuus_M_contig4_12733_1) | -
ORNITHINE-GLU-AMINOTRANSFERASE-RXN: Ornithine--oxo-glutarate aminotransferase | L-ornithine + 2-oxoglutarate <-> L-glutamate + L-glutamate-5-semialdehyde | cytosol | - | (S_promiscuus_M_contig19_4344_1) or (S_promiscuus_M_contig4_12027_1) | -
GLUTKIN-RXN: ATP:L-glutamate 5-phosphotransferase | L-glutamate + ATP -> γ-L-glutamyl 5-phosphate + ADP | cytosol | - | (S_promiscuus_M_contig26_7657_1) or (S_promiscuus_M_contig13_2247_1) | -
GLUTSEMIALDEHYDROG-RXN: L-Glutamate-5-semialdehyde:NADP+ 5-oxidoreductase (phosphorylationg) | γ-L-glutamyl 5-phosphate + NADPH + H+ -> L-glutamate-5-semialdehyde + phosphate + NADP+ | cytosol | - | S_promiscuus_M_contig26_7657_1 | -
SPONTPRO-RXN: L-glutamate 5-semialdehyde dehydratase (spontaneous) | H+ + H2O + (S)-1-pyrroline-5-carboxylate <-> L-glutamate-5-semialdehyde | cytosol | - | - | -
RXN-14903 | an electron-transfer quinone + L-proline -> an electron-transfer quinol + H+ + (S)-1-pyrroline-5-carboxylate | cytosol | - | S_promiscuus_M_contig30_9677_1 | -

Genes: S_promiscuus_M_contig48_14029_1, S_promiscuus_M_contig53_15395_1, S_promiscuus_M_contig6_16473_1, S_promiscuus_M_contig39_11818_1, S_promiscuus_M_contig3_9165_1, S_promiscuus_M_contig3_9166_1, S_promiscuus_M_contig3_9164_1, S_promiscuus_M_contig55_15592_1, S_promiscuus_M_contig4_12733_1, S_promiscuus_M_contig26_7657_1, S_promiscuus_M_contig13_2247_1, S_promiscuus_M_contig19_4344_1, S_promiscuus_M_contig4_12027_1, S_promiscuus_M_contig30_9677_1